Glycolysis in Bisgaardia hudsonensis

Class: Carbohydrate degradation. Proteins placed by automatic annotation (unreviewed entries).

Sub-pathway: D-glyceraldehyde 3-phosphate and glycerone phosphate from D-glucose
Step 2 of 4: glucose-6-phosphate isomerase (EC 5.3.1.9). Genes: pgi (EV697_10254, A0A4R2N101)
  alpha-D-glucose 6-phosphate = beta-D-fructose 6-phosphate [RHEA:11816]
Step 3 of 4: 6-phosphofructokinase (EC 2.7.1.11). Genes: pfkA (EV697_10537, A0A4R2MZX0)
  beta-D-fructose 6-phosphate + ATP = beta-D-fructose 1,6-bisphosphate + ADP + H(+) [RHEA:16109]
Step 4 of 4: fructose-bisphosphate aldolase (EC 4.1.2.13). Genes: EV697_10448 (A0A4R2MZZ3)
  beta-D-fructose 1,6-bisphosphate = D-glyceraldehyde 3-phosphate + dihydroxyacetone phosphate [RHEA:14729]

Sub-pathway: D-glyceraldehyde 3-phosphate from glycerone phosphate
Step 1 of 1: triose-phosphate isomerase (EC 5.3.1.1). Genes: tpiA (EV697_105108, A0A4R2MXK5)
  D-glyceraldehyde 3-phosphate = dihydroxyacetone phosphate [RHEA:18585]

Sub-pathway: pyruvate from D-glyceraldehyde 3-phosphate
Step 2 of 5: phosphoglycerate kinase (EC 2.7.2.3). Genes: pgk (EV697_10447, A0A4R2MU95)
  (2R)-3-phosphoglycerate + ATP = (2R)-3-phospho-glyceroyl phosphate + ADP [RHEA:14801]
Step 3 of 5: phosphoglycerate mutase (2,3-diphosphoglycerate-dependent) (EC 5.4.2.11); phosphoglycerate mutase (2,3-diphosphoglycerate-independent) (EC 5.4.2.12). Genes: gpmA (EV697_10416, A0A4R2MVB5)
  (2R)-2-phosphoglycerate = (2R)-3-phosphoglycerate [RHEA:15901]
Step 4 of 5: phosphopyruvate hydratase (EC 4.2.1.11). Genes: eno (EV697_10563, A0A4R2MSB5)
  (2R)-2-phosphoglycerate = phosphoenolpyruvate + H2O [RHEA:10164]
Step 5 of 5: pyruvate kinase (EC 2.7.1.40). Genes: EV697_102117 (A0A4R2N155)
  pyruvate + ATP = phosphoenolpyruvate + ADP + H(+) [RHEA:18157]
